Organism: Kingella kingae ATCC 23330. Proteins placed by automatic annotation (unreviewed entries).

Sub-pathway: menaquinol from 1,4-dihydroxy-2-naphthoate
Step 2 of 2: demethylmenaquinone methyltransferase (EC 2.1.1.163); 2-methoxy-6-polyprenyl-1,4-benzoquinol methylase (EC 2.1.1.201). Genes: ubiE (HMPREF0476_1613, F5S8T0)
  a 2-demethylmenaquinol + S-adenosyl-L-methionine = a menaquinol + S-adenosyl-L-homocysteine + H(+) [RHEA:42640]
  a 2-methoxy-6-(all-trans-polyprenyl)benzene-1,4-diol + S-adenosyl-L-methionine = a 5-methoxy-2-methyl-3-(all-trans-polyprenyl)benzene-1,4-diol + S-adenosyl-L-homocysteine + H(+) [RHEA:28286]

Pathway: menaquinone biosynthesis (quinol/quinone metabolism) in Kingella kingae ATCC 23330.
